Sulfur metabolism - Desulfoglaeba alkanexedens
KEGG pathway dax00920
Organism: Desulfoglaeba alkanexedens (Prokaryotes > Bacteria > Thermodesulfobacteriota > Desulfoglaeba)
The steps and any description are KEGG's general ones. This genome's genes are matched to them by orthology.
Class: Metabolism > Energy metabolism

[Dissimilatory sulfate reduction, sulfate => H2S (module M00596, complete in this genome)]
Step 1: Sulfate <=> Adenylyl sulfate. ATP + Sulfate <=> Diphosphate + Adenylyl sulfate (R00529, EC 2.7.7.4). Catalysed by sulfate adenylyltransferase: sat (FDQ92_09405), FDQ92_07120.
Step 2: Adenylyl sulfate <=> Sulfite. AMP + Sulfite + FAD <=> Adenylyl sulfate + FADH2 (R08553, EC 1.8.99.2). Catalysed by adenylylsulfate reductase, subunit A: aprA (FDQ92_09415); adenylylsulfate reductase, subunit B: aprB (FDQ92_09410).
Step 3: Sulfite <=> Protein-trisulfide. Protein-trisulfide + NAD+ + 3 H2O <=> Protein dithiol + Sulfite + NADH + H+ (R00861, EC 1.8.1.22). Catalysed by dissimilatory sulfite reductase alpha subunit: dsrA (FDQ92_05055); dissimilatory sulfite reductase beta subunit: dsrB (FDQ92_05050).
Step 4: Protein-trisulfide <=> Hydrogen sulfide. Hydrogen sulfide + Protein dithiol + 2 p-Benzoquinone <=> Protein-trisulfide + 2 Hydroquinone (R13227, EC 1.8.5.10). Catalysed by [DsrC]-trisulfide reductase subunit M: FDQ92_08540; [DsrC]-trisulfide reductase subunit K: FDQ92_08545; [DsrC]-trisulfide reductase subunit J: FDQ92_08550; [DsrC]-trisulfide reductase subunit O: FDQ92_08555; [DsrC]-trisulfide reductase subunit P: FDQ92_08560.

[Further reactions]
  3'-Phosphoadenylyl sulfate => Adenylyl sulfate. 3'-Phosphoadenylyl sulfate + H2O <=> Adenylyl sulfate + Orthophosphate (R00508, EC 3.1.3.7). Catalysed by 3'(2'), 5'-bisphosphate nucleotidase: cysQ (FDQ92_04065); bifunctional oligoribonuclease and PAP phosphatase NrnA: FDQ92_01220.
  Thiosulfate <=> Hydrogen sulfide + Sulfite. Thiosulfate + Menaquinol <=> Sulfite + Hydrogen sulfide + Menaquinone (R10149, EC 1.8.5.5). Catalysed by thiosulfate reductase / polysulfide reductase chain A: FDQ92_10105.
  Trithionate + HO- + NAD+ + 2 H2O <=> 3 HSO3- + NADH + H+ (R00295, EC 1.8.1.22). Catalysed by dissimilatory sulfite reductase alpha subunit: dsrA; dissimilatory sulfite reductase beta subunit: dsrB.

[Other genes on the map]
  FDQ92_12225: ABC transporter substrate-binding protein [K15553]
  FDQ92_12220: ABC transporter permease [K15554]

[Modules complete in this genome]
  Dissimilatory sulfate reduction, sulfate => H2S (M00596)
